Organism: Leptolinea tardivitalis. Proteins placed by automatic annotation (unreviewed entries).

Sub-pathway: L-tryptophan from chorismate
Step 5 of 5: tryptophan synthase (EC 4.2.1.20). Genes: trpB (ADM99_11945, A0A0P6XIL3)
  (1S,2R)-1-C-(indol-3-yl)glycerol 3-phosphate + L-serine = D-glyceraldehyde 3-phosphate + L-tryptophan + H2O [RHEA:10532]

Pathway: L-tryptophan biosynthesis (amino-acid biosynthesis) in Leptolinea tardivitalis.
